Glycine biosynthesis in Flavobacterium micromati

Class: Amino-acid biosynthesis. Proteins placed by automatic annotation (unreviewed entries).

Sub-pathway: glycine from L-serine
Step 1 of 1: glycine hydroxymethyltransferase (EC 2.1.2.1). Genes: glyA (SAMN05444372_103171, A0A1M5HXB2)
  (6R)-5,10-methylene-5,6,7,8-tetrahydrofolate + glycine + H2O = (6S)-5,6,7,8-tetrahydrofolate + L-serine [RHEA:15481]
